# O-Antigen nucleotide sugar biosynthesis - Paracoccus aerodenitrificans
KEGG pathway paez00541
Organism: Paracoccus aerodenitrificans (Prokaryotes > Bacteria > Alphaproteobacteria > Paracoccus)
Derived from the reference map by orthology, which does not show that the pathway is active here.
Class: Metabolism > Glycan biosynthesis and metabolism

dTDP-L-Rha biosynthesis, Glc-1P => dTDP-L-Rha (module M00793, complete in this genome):
1. D-Glucose 1-phosphate => dTDP-glucose. dTTP + D-Glucose 1-phosphate <=> Diphosphate + dTDP-glucose (R02328, EC 2.7.7.24). Catalysed by glucose-1-phosphate thymidylyltransferase: rfbA (PAE61_12995).
2. dTDP-glucose => dTDP-4-oxo-6-deoxy-D-glucose. dTDP-glucose <=> dTDP-4-oxo-6-deoxy-D-glucose + H2O (R06513, EC 4.2.1.46). Catalysed by dTDP-glucose 4,6-dehydratase: rfbB (PAE61_12985).
3. dTDP-4-oxo-6-deoxy-D-glucose <=> dTDP-4-dehydro-beta-L-rhamnose (R06514, EC 5.1.3.13). Catalysed by dTDP-4-dehydrorhamnose 3,5-epimerase: rfbC (PAE61_12980).
4. dTDP-4-dehydro-beta-L-rhamnose => dTDP-L-rhamnose. dTDP-L-rhamnose + NADP+ <=> dTDP-4-dehydro-beta-L-rhamnose + NADPH + H+ (R02777, EC 1.1.1.133). Catalysed by dTDP-4-dehydrorhamnose reductase: rfbD (PAE61_12990).

CDP-Abe biosynthesis, Glc-1P => CDP-Abe (module M01030, partly present):
1. D-Glucose 1-phosphate <=> CDP-glucose. CTP + D-Glucose 1-phosphate <=> Diphosphate + CDP-glucose (R00956, EC 2.7.7.33). Catalysed by glucose-1-phosphate cytidylyltransferase: rfbF (PAE61_09995).
2. CDP-glucose => CDP-4-dehydro-6-deoxy-D-glucose. CDP-glucose <=> CDP-4-dehydro-6-deoxy-D-glucose + H2O (R02426, EC 4.2.1.45). Catalysed by CDP-glucose 4,6-dehydratase: rfbG (PAE61_10000).
3. CDP-4-dehydro-6-deoxy-D-glucose => CDP-4-dehydro-3,6-dideoxy-D-glucose. CDP-4-dehydro-3,6-dideoxy-D-glucose + NAD+ + H2O <=> CDP-4-dehydro-6-deoxy-D-glucose + NADH + H+ (R03391, EC 1.17.1.1). Catalysed by CDP-4-dehydro-6-deoxyglucose reductase, E1: PAE61_10005. Alternatively: CDP-4-dehydro-3,6-dideoxy-D-glucose + NADP+ + H2O <=> CDP-4-dehydro-6-deoxy-D-glucose + NADPH + H+ (R03392, EC 1.17.1.1). Catalysed by CDP-4-dehydro-6-deoxyglucose reductase, E1: PAE61_10005.
4. CDP-4-dehydro-3,6-dideoxy-D-glucose => CDP-abequose. Reaction R08711. No gene is listed for this step.

CMP-KDO biosynthesis, ribulose-5P => CMP-KDO (module M00063, partly present):
1. D-Ribulose 5-phosphate <=> D-Arabinose 5-phosphate. D-Arabinose 5-phosphate <=> D-Ribulose 5-phosphate (R01530, EC 5.3.1.13). Catalysed by arabinose-5-phosphate isomerase: PAE61_15255.
2. D-Arabinose 5-phosphate => 3-Deoxy-D-manno-octulosonate 8-phosphate. 3-Deoxy-D-manno-octulosonate 8-phosphate + Orthophosphate <=> Phosphoenolpyruvate + D-Arabinose 5-phosphate + H2O (R03254, EC 2.5.1.55). Catalysed by 2-dehydro-3-deoxyphosphooctonate aldolase (KDO 8-P synthase): kdsA (PAE61_11250).
3. 3-Deoxy-D-manno-octulosonate 8-phosphate => 3-Deoxy-D-manno-octulosonate. Reaction R03350. No gene is listed for this step.
4. 3-Deoxy-D-manno-octulosonate => CMP-3-deoxy-D-manno-octulosonate. CTP + 3-Deoxy-D-manno-octulosonate <=> Diphosphate + CMP-3-deoxy-D-manno-octulosonate (R03351, EC 2.7.7.38). Catalysed by 3-deoxy-manno-octulosonate cytidylyltransferase (CMP-KDO synthetase): kdsB (PAE61_16820).

Further reactions:
  UDP-glucose => UDP-glucuronate. UDP-glucose + H2O + 2 NAD+ <=> UDP-glucuronate + 2 NADH + 2 H+ (R00286, EC 1.1.1.22). Catalysed by UDPglucose 6-dehydrogenase: PAE61_15240.
  D-Mannose 1-phosphate <=> GDP-mannose. GTP + D-Mannose 1-phosphate <=> Diphosphate + GDP-mannose (R00885, EC 2.7.7.13). Catalysed by mannose-1-phosphate guanylyltransferase / mannose-6-phosphate isomerase: PAE61_07810.
  D-Glucose 1-phosphate <=> UDP-glucose. UTP + D-Glucose 1-phosphate <=> Diphosphate + UDP-glucose (R00289, EC 2.7.7.9). Catalysed by UTP--glucose-1-phosphate uridylyltransferase: PAE61_16810.
  N-Acetyl-alpha-D-glucosamine 1-phosphate => UDP-N-acetyl-alpha-D-glucosamine. UTP + N-Acetyl-alpha-D-glucosamine 1-phosphate <=> Diphosphate + UDP-N-acetyl-alpha-D-glucosamine (R00416, EC 2.7.7.23). Catalysed by bifunctional UDP-N-acetylglucosamine pyrophosphorylase / glucosamine-1-phosphate N-acetyltransferase: glmU (PAE61_03480).

Modules complete in this genome:
  dTDP-L-Rha biosynthesis, Glc-1P => dTDP-L-Rha (M00793)
